Thiamine biosynthesis in Mucilaginibacter gotjawali SA3-7

Genome GCF_002355435.1 (Bacteroidota); 3 of 11 orthologous groups present.

- ThiE, Thiamine monophosphate synthase (COG0352; EC 2.5.1.3): MgSA37_RS25670 (WP_096356363.1, 208 aa)
- ThiH, 2-iminoacetate synthase ThiH (COG1060; EC 4.1.99.19): MgSA37_RS10260 (WP_096351701.1, 374 aa), MgSA37_RS14330 (WP_096352832.1, 397 aa)
- ThiL, Thiamine monophosphate kinase (COG0611; EC 2.7.4.16): MgSA37_RS26610 (WP_096357771.1, 349 aa)
Not found in this genome: ThiC (COG0422), ThiD (COG0351), ThiS (COG2104), ThiI (COG0301), ThiG (COG2022), ThiM (COG2145), ThiN (COG1564), ThiR (COG1992)
